Pyrimidine salvage in Saccharibacillus brassicae ATSA2

Genome GCF_006542275.1 (Bacilli); 10 of 11 orthologous groups present.

- Cdd, Cytidine deaminase (COG0295; EC 3.5.4.5): FFV09_RS02975 (WP_141446304.1, 135 aa), FFV09_RS04250 (WP_141450324.1, 132 aa)
  (1) cytidine + H2O + H(+) = uridine + NH4(+). (2) 2'-deoxycytidine + H2O + H(+) = 2'-deoxyuridine + NH4(+)
- SsnA, Cytosine deaminase (COG0402; EC 3.5.4.1): FFV09_RS00575 (WP_141445868.1, 436 aa)
  cytosine + H2O + H(+) = uracil + NH4(+)
- Upp, Uracil phosphoribosyltransferase (COG0035; EC 2.4.2.9): FFV09_RS08520 (WP_087798616.1, 209 aa)
  UMP + diphosphate = 5-phospho-alpha-D-ribose 1-diphosphate + uracil
- PyrR, Uracil phosphoribosyltransferase (COG2065; EC 2.4.2.9): FFV09_RS02705 (WP_141446256.1, 185 aa)
  UMP + diphosphate = 5-phospho-alpha-D-ribose 1-diphosphate + uracil
- Udk, Uridine kinase (COG0572; EC 2.7.1.48): FFV09_RS05475 (WP_246098483.1, 199 aa), FFV09_RS09600 (WP_141447629.1, 212 aa)
  (1) uridine + ATP = UMP + ADP + H(+). (2) cytidine + ATP = CMP + ADP + H(+)
- DeoA, Thymidine phosphorylase (COG0213; EC 2.4.2.4): FFV09_RS04270 (WP_141446526.1, 433 aa)
  thymidine + phosphate = 2-deoxy-alpha-D-ribose 1-phosphate + thymine
- NrdB, Ribonucleotide reductase beta subunit (COG0208; EC 1.17.4.1): FFV09_RS16105 (WP_141448776.1, 330 aa)
  a 2'-deoxyribonucleoside 5'-diphosphate + [thioredoxin]-disulfide + H2O = a ribonucleoside 5'-diphosphate + [thioredoxin]-dithiol
- NrdA, Ribonucleotide reductase alpha subunit (COG0209; EC 1.17.4.1): FFV09_RS16110 (WP_141448777.1, 694 aa)
  a 2'-deoxyribonucleoside 5'-diphosphate + [thioredoxin]-disulfide + H2O = a ribonucleoside 5'-diphosphate + [thioredoxin]-dithiol
- Tdk, Thymidine kinase (COG1435; EC 2.7.1.21): FFV09_RS12920 (WP_141448212.1, 191 aa)
  thymidine + ATP = dTMP + ADP + H(+)
- URH1, Pyrimidine-specific ribonucleoside hydrolase (COG1957; EC 3.2.2.8): FFV09_RS08880 (WP_141447501.1, 316 aa), FFV09_RS22330 (WP_141449897.1, 329 aa)
  a pyrimidine ribonucleoside + H2O = a pyrimidine nucleobase + D-ribose
Not found in this genome: Udp (COG2820)
